Glycogen biosynthesis in Actinomyces marmotae

Class: Glycan biosynthesis. Proteins placed by automatic annotation (unreviewed entries).

Member: glucose-1-phosphate adenylyltransferase (EC 2.7.7.27). Genes: glgC (HPC72_04485, A0A6M8AYM5)
  alpha-D-glucose 1-phosphate + ATP + H(+) = ADP-alpha-D-glucose + diphosphate [RHEA:12120]
Other members. Genes: glgB (HPC72_03295, A0A6M8B0R6)
